MapMan bin: Cell division > meiotic recombination > meiotic double strand break initiation > meiotic topoisomerase-VI complex
Species: Physcomitrium patens
Database: MapMan bin assignment (MapMan store resource 542)
Identifier: 13.3.2.1
Parent bin: Cell division > meiotic recombination > meiotic double strand break initiation
Child terms with annotated genes: Cell division > meiotic recombination > meiotic double strand break initiation > meiotic topoisomerase-VI complex > component a/SPO11 (1); Cell division > meiotic recombination > meiotic double strand break initiation > meiotic topoisomerase-VI complex > component b/MTOP6b (1); Cell division > meiotic recombination > meiotic double strand break initiation > meiotic topoisomerase-VI complex > accessory component MIDGET (2); Cell division > meiotic recombination > meiotic double strand break initiation > meiotic topoisomerase-VI complex > accessory component RHL1 (2)

Cell division > meiotic recombination > meiotic double strand break initiation > meiotic topoisomerase-VI complex > component a/SPO11 (1):
- pp3c15_16330v3.1

Cell division > meiotic recombination > meiotic double strand break initiation > meiotic topoisomerase-VI complex > component b/MTOP6b (1):
pp3c7_26620v3.1

Cell division > meiotic recombination > meiotic double strand break initiation > meiotic topoisomerase-VI complex > accessory component MIDGET (2):
- pp3c11_21910v3.1
- pp3c7_3940v3.1

Cell division > meiotic recombination > meiotic double strand break initiation > meiotic topoisomerase-VI complex > accessory component RHL1 (2):
- pp3c25_9140v3.1
- pp3c5_25480v3.1
